Organism: Cardamine hirsuta
Source: MapMan bin assignment (PLAZA 5.0)

Hydroxyproline (13):
CARHR116280, CARHR019950, CARHR068430, CARHR068120, CARHR116220, CARHR227640, CARHR276400, CARHR199940, CARHR266400, CARHR156570, CARHR129800, CARHR188220, CARHR024750

Serine/threonine (3):
CARHR086090, CARHR078390, CARHR079660

MapMan bin: Protein modification > glycosylation > O-linked glycosylation
Identifier: 18.1.2
Parent bin: Protein modification > glycosylation
Child terms with annotated genes: Protein modification > glycosylation > O-linked glycosylation > hydroxyproline O-linked glycosylation (13); Protein modification > glycosylation > O-linked glycosylation > serine/threonine O-linked glycosylation (3)
